Organism: Aquabacter spiritensis. Proteins placed by automatic annotation (unreviewed entries).

Sub-pathway: D-glyceraldehyde 3-phosphate and glycerone phosphate from D-glucose
Step 2 of 4: glucose-6-phosphate isomerase (EC 5.3.1.9). Genes: pgi (EDC64_101701, A0A4R3M7D1)
  alpha-D-glucose 6-phosphate = beta-D-fructose 6-phosphate [RHEA:11816]
Step 4 of 4: fructose-bisphosphate aldolase (EC 4.1.2.13). Genes: EDC64_104200 (A0A4R3LYU1)
  beta-D-fructose 1,6-bisphosphate = D-glyceraldehyde 3-phosphate + dihydroxyacetone phosphate [RHEA:14729]

Sub-pathway: D-glyceraldehyde 3-phosphate from glycerone phosphate
Step 1 of 1: triose-phosphate isomerase (EC 5.3.1.1). Genes: tpiA (EDC64_11844, A0A4R3LPB8)
  D-glyceraldehyde 3-phosphate = dihydroxyacetone phosphate [RHEA:18585]

Sub-pathway: pyruvate from D-glyceraldehyde 3-phosphate
Step 2 of 5: phosphoglycerate kinase (EC 2.7.2.3). Genes: pgk (EDC64_104201, A0A4R3LY74)
  (2R)-3-phosphoglycerate + ATP = (2R)-3-phospho-glyceroyl phosphate + ADP [RHEA:14801]
Step 3 of 5: phosphoglycerate mutase (2,3-diphosphoglycerate-dependent) (EC 5.4.2.11); phosphoglycerate mutase (2,3-diphosphoglycerate-independent) (EC 5.4.2.12). Genes: gpmI (EDC64_10153, A0A4R3M863)
  (2R)-2-phosphoglycerate = (2R)-3-phosphoglycerate [RHEA:15901]
Step 4 of 5: phosphopyruvate hydratase (EC 4.2.1.11). Genes: eno (EDC64_1134, A0A4R3LQ77)
  (2R)-2-phosphoglycerate = phosphoenolpyruvate + H2O [RHEA:10164]
Step 5 of 5: pyruvate kinase (EC 2.7.1.40). Genes: EDC64_102289 (A0A4R3M3K4), EDC64_101627 (A0A4R3M8V9)
  pyruvate + ATP = phosphoenolpyruvate + ADP + H(+) [RHEA:18157]

Pathway: glycolysis (carbohydrate degradation) in Aquabacter spiritensis.
